Tetrahydrofolate biosynthesis in Nocardia amikacinitolerans

Class: Cofactor biosynthesis. Proteins placed by automatic annotation (unreviewed entries).

Sub-pathway: 2-amino-4-hydroxy-6-hydroxymethyl-7,8-dihydropteridine diphosphate from 7,8-dihydroneopterin triphosphate
Step 3 of 4: dihydroneopterin aldolase (EC 4.1.2.25); 7,8-dihydroneopterin oxygenase (EC 1.13.11.81). Genes: SAMN04244553_5930 (A0A285LVG9)
  7,8-dihydroneopterin = 6-hydroxymethyl-7,8-dihydropterin + glycolaldehyde [RHEA:10540]
  7,8-dihydroneopterin + O2 = 7,8-dihydroxanthopterin + glycolaldehyde + formate + H(+) [RHEA:45332]
Step 4 of 4: 2-amino-4-hydroxy-6-hydroxymethyldihydropteridine diphosphokinase (EC 2.7.6.3). Genes: SAMN04244553_5931 (A0A285LVP7)
  6-hydroxymethyl-7,8-dihydropterin + ATP = (7,8-dihydropterin-6-yl)methyl diphosphate + AMP + H(+) [RHEA:11412]

Sub-pathway: 7,8-dihydrofolate from 2-amino-4-hydroxy-6-hydroxymethyl-7,8-dihydropteridine diphosphate and 4-aminobenzoate
Step 1 of 2: dihydropteroate synthase (EC 2.5.1.15). Genes: SAMN04244553_5929 (A0A285LWU7)
  (7,8-dihydropterin-6-yl)methyl diphosphate + 4-aminobenzoate = 7,8-dihydropteroate + diphosphate [RHEA:19949]

Sub-pathway: 5,6,7,8-tetrahydrofolate from 7,8-dihydrofolate
Step 1 of 1: dihydrofolate reductase (EC 1.5.1.3). Genes: SAMN04244553_2655 (A0A285LAL3)
  (6S)-5,6,7,8-tetrahydrofolate + NADP(+) = 7,8-dihydrofolate + NADPH + H(+) [RHEA:15009]

Not placed at a step:
Other members. Genes: SAMN04244553_2313 (A0A285LBJ2)
